# Amino acid metabolism > degradation > gamma-aminobutyrate (GABA) > succinate formation > NAD-dependent succinic semialdehyde dehydrogenase

Organism: Setaria italica
Source: MapMan bin assignment (PLAZA 5.0)

Genes assigned to this bin (1):
- Seita.1G069500

Identifier: 4.2.2.2.1
Parent bin: Amino acid metabolism > degradation > gamma-aminobutyrate (GABA) > succinate formation
